L-arginine biosynthesis in Leptospira idonii

Class: Amino-acid biosynthesis. Proteins placed by automatic annotation (unreviewed entries).

Sub-pathway: N(2)-acetyl-L-ornithine from L-glutamate
Step 1 of 4: amino-acid N-acetyltransferase (EC 2.3.1.1); glutamate N-acetyltransferase (EC 2.3.1.35). Genes: argJ (EHS15_18455, A0A4R9LTV2)
  L-glutamate + acetyl-CoA = N-acetyl-L-glutamate + CoA + H(+) [RHEA:24292]
  N(2)-acetyl-L-ornithine + L-glutamate = N-acetyl-L-glutamate + L-ornithine [RHEA:15349]
Step 2 of 4: acetylglutamate kinase (EC 2.7.2.8). Genes: argB (EHS15_07245, A0A4V3JY44)
  N-acetyl-L-glutamate + ATP = N-acetyl-L-glutamyl 5-phosphate + ADP [RHEA:14629]
Step 3 of 4: N-acetyl-gamma-glutamyl-phosphate reductase (EC 1.2.1.38). Genes: argC (EHS15_18920, A0A4R9LXC1)
  N-acetyl-L-glutamate 5-semialdehyde + phosphate + NADP(+) = N-acetyl-L-glutamyl 5-phosphate + NADPH + H(+) [RHEA:21588]

Sub-pathway: carbamoyl phosphate from bicarbonate
Step 1 of 1: carbamoyl-phosphate synthase (glutamine-hydrolyzing) (EC 6.3.5.5). Genes: carA (EHS15_02230, A0A4R9M4P7)
  hydrogencarbonate + L-glutamine + 2 ATP + H2O = carbamoyl phosphate + L-glutamate + 2 ADP + phosphate + 2 H(+) [RHEA:18633]
  L-glutamine + H2O = L-glutamate + NH4(+) [RHEA:15889]
Step 1 of 1: carbamoyl-phosphate synthase (glutamine-hydrolyzing) (EC 6.3.5.5); carbamoyl-phosphate synthase (ammonia) (EC 6.3.4.16). Genes: carB (EHS15_11985, A0A4R9LX73)
  hydrogencarbonate + L-glutamine + 2 ATP + H2O = carbamoyl phosphate + L-glutamate + 2 ADP + phosphate + 2 H(+) [RHEA:18633]
  hydrogencarbonate + NH4(+) + 2 ATP = carbamoyl phosphate + 2 ADP + phosphate + 2 H(+) [RHEA:18029]

Sub-pathway: L-arginine from L-ornithine and carbamoyl phosphate
Step 2 of 3: argininosuccinate synthase (EC 6.3.4.5). Genes: argG (EHS15_04070, A0A4V3JYK0)
  L-citrulline + L-aspartate + ATP = 2-(N(omega)-L-arginino)succinate + AMP + diphosphate + H(+) [RHEA:10932]
Step 3 of 3: argininosuccinate lyase (EC 4.3.2.1). Genes: argH (EHS15_13855, A0A4R9LW19)
  2-(N(omega)-L-arginino)succinate = fumarate + L-arginine [RHEA:24020]
